vitamin E biosynthesis (tocotrienols)

Organism: Fragaria vesca subsp. Vesca
Source: Fvesca_vescaCyc enzyme list, placed on PMN pathways by enzyme name (computationally predicted pathway/genome database)

Reaction steps:
1. geranylgeranyl diphosphate + homogentisate + H+ => diphosphate + 2-methyl-6-geranylgeranyl-1,4-benzoquinol + CO2 (EC 2.5.1.116; RXN-14929)
   enzyme: homogentisate geranylgeranyl transferase, encoded by FvH4_2g40790
2. 2-methyl-6-geranylgeranyl-1,4-benzoquinol => δ-tocotrienol (EC 5.5.1.24; RXN-14921)
   enzyme: delta-tocotrienol cyclase, encoded by FvH4_2g35770
3. S-adenosyl-L-methionine + δ-tocotrienol => S-adenosyl-L-homocysteine + β-tocotrienol + H+ (EC 2.1.1.95; RXN-14919)
   enzyme: delta-tocotrienol methyltransferase, encoded by FvH4_6g17810
4. S-adenosyl-L-methionine + 2-methyl-6-geranylgeranyl-1,4-benzoquinol => S-adenosyl-L-homocysteine + 2,3-dimethyl-6-geranylgeranyl-1,4-benzoquinol + H+ (EC 2.1.1.295; RXN-14917)
   enzyme: 2-methyl-6-geranylgeranyl-1,4-benzoquinol methyltransferase, encoded by FvH4_2g22850, FvH4_4g01770
   follows step 1
5. 2,3-dimethyl-6-geranylgeranyl-1,4-benzoquinol => γ-tocotrienol (EC 5.5.1.24; RXN-14922)
   enzyme: gamma-tocotrienol cyclase, encoded by FvH4_2g35770
6. S-adenosyl-L-methionine + γ-tocotrienol => S-adenosyl-L-homocysteine + α-tocotrienol + H+ (EC 2.1.1.95; RXN-14918)
   enzyme: gamma-tocotrienol methyltransferase, encoded by FvH4_6g17810

Genes (5): FvH4_2g40790, FvH4_2g35770, FvH4_6g17810, FvH4_2g22850, FvH4_4g01770

Identifier: PWY-7436
Synonyms: tocotrienol biosynthesis
Pathway class: Quinol and Quinone Biosynthesis; Vitamin Biosynthesis
Linked pathways: geranylgeranyl diphosphate -> geranylgeranyl diphosphate biosynthesis; homogentisate -> L-phenylalanine biosynthesis III (cytosolic, plants) -> 4-hydroxyphenylpyruvate biosynthesis
Evidence in the reference record: experimental
References: PMID 8827691, 23733887, 12897790, 8464850, 21223386, 22763462, 18810749, 17110122, 526275

Summary (from the reference record of this pathway):
The term vitamin E (tocochromenols) is a collective term for the eight forms of tocotrienols and tocopherols, each existing as α, β, γ, and δ species. Structurally tocotrienols and tocopherols differ only in the degree of unsaturation of their side-chain. The tocotrienol chain comprises three trans-double bonds, whereas the tocopherol chain is fully saturated. In addition, the α, β, γ, and δ species of both compound groups vary in the methylation pattern of the chromanol ring [PMID 12897790]. The tocotrienols are mostly found in monocots and a few dicots [PMID 17110122] whereas tocopherols are wider spread in the plant kingdom and dominate in the dicots [PMID 8827691]. Tocotrienols are known as potent antioxidant and because of that have been appreciated for their nutritive value in human food and animal fodder [PMID 8464850]. Moreover, health-promoting assets of tocotrienols such as anticancer properties [PMID 22095072] made this compound group commercially interesting as nutraceuticals. The biosynthetic pathway of tocotrienols (this pathway) only differs in one step from the biosynthesis of tocopherols (see vitamin E biosynthesis (tocopherols)). The first committed step of the pathway catalyzed by the homogentisate geranylgeranyl transferase (HGGT) is characterized by the high acceptance of geranylgeranyl diphosphate over the similar phytyl diphosphate which leads the way into tocopherol biosynthesis [PMID 12897790, 21223386]. All other enzymes after this step, i.e. tocopherol cyclases [PMID 18810749, 23733887] and tocopherol methyltransferases [PMID 22763462] can work with either one of the precursors and produce either tocotrienols, tocopherols or a mixture of both. This could also be demonstrated by introducing barley HGGT to species which do not produce tocotrienols, e.g. Arabidopsis, corn and tobacco. As a result of the transformation the transgenic plants produced predominantly tocotrienols and enhanced the overall production of vitamin E in those species [PMID 12897790, 21223386, 18810749, 526275].
